Pathway: Glycosylphosphatidylinositol (GPI)-anchor biosynthesis - Oncorhynchus tshawytscha (Chinook salmon)
KEGG pathway otw00563
Organism: Oncorhynchus tshawytscha (Chinook salmon) (Eukaryotes > Animals > Fishes > other Teleostei)
The steps and any description are KEGG's general ones. This genome's genes are matched to them by orthology.
Class: Metabolism > Glycan biosynthesis and metabolism

GPI-anchor biosynthesis, core oligosaccharide (module M00065, complete in this genome)
1. 1-Phosphatidyl-D-myo-inositol => (GlcNAc)1 (Ino-P)1. UDP-N-acetyl-D-glucosamine + 1-Phosphatidyl-D-myo-inositol <=> UDP + G00143 (R05916, EC 2.4.1.198). Catalysed by phosphatidylinositol N-acetylglucosaminyltransferase subunit A: 112225407, piga (112241735); phosphatidylinositol N-acetylglucosaminyltransferase subunit H: pigh (112217962); phosphatidylinositol N-acetylglucosaminyltransferase subunit C: pigc (112248781); phosphatidylinositol N-acetylglucosaminyltransferase subunit Q: 112240314; phosphatidylinositol N-acetylglucosaminyltransferase subunit P: pigp (112228493); dolichol phosphate-mannose biosynthesis regulatory protein: dpm2 (112220089), 112230753; phosphatidylinositol N-acetylglucosaminyltransferase subunit Y: 112218800, 112253375.
2. (GlcNAc)1 (Ino-P)1 => (GlcN)1 (Ino-P)1. G00143 + H2O <=> G00144 + Acetate (R05917, EC 3.5.1.89). Catalysed by N-acetylglucosaminylphosphatidylinositol deacetylase: pigl (112257860).
3. (GlcN)1 (Ino-P)1 => (GlcN)1 (Ino(acyl)-P)1. G00144 + Palmitoyl-CoA <=> G00145 + CoA (R05918, EC 2.3.-.-). Catalysed by glucosaminylphosphatidylinositol acyltransferase: pigw (112228239).
4. (GlcN)1 (Ino(acyl)-P)1 => (GlcN)1 (Ino(acyl)-P)1 (Man)1. Dolichyl phosphate D-mannose + G00145 <=> Dolichyl phosphate + G00146 (R05919, EC 2.4.1.-). Catalysed by GPI mannosyltransferase 1 subunit M: pigm (112227849); GPI mannosyltransferase 1 subunit X: pigx (112250952).
5. (GlcN)1 (Ino(acyl)-P)1 (Man)1 <=> (GlcN)1 (Ino(acyl)-P)1 (Man)2. G00146 + Dolichyl phosphate D-mannose <=> G13128 + Dolichyl phosphate (R12350, EC 2.4.1.-). Catalysed by GPI mannosyltransferase 2: pigv (112234448).
6. (GlcN)1 (Ino(acyl)-P)1 (Man)2 <=> (GlcN)1 (Ino(acyl)-P)1 (Man)2 (EtN)1 (P)1. G13128 + Phosphatidylethanolamine <=> G00148 + 1,2-Diacyl-sn-glycerol (R12351, EC 2.7.-.-). Catalysed by GPI ethanolamine phosphate transferase 1: pign (112215491).
7. (GlcN)1 (Ino(acyl)-P)1 (Man)2 (EtN)1 (P)1 => (GlcN)1 (Ino(acyl)-P)1 (Man)3 (EtN)1 (P)1. Dolichyl phosphate D-mannose + G00148 <=> Dolichyl phosphate + G00149 (R05922, EC 2.4.1.-). Catalysed by GPI mannosyltransferase 3: pigb (112249203).
8. (GlcN)1 (Ino(acyl)-P)1 (Man)3 (EtN)1 (P)1 => (GlcN)1 (Ino(acyl)-P)1 (Man)3 (EtN)2 (P)2. Phosphatidylethanolamine + G00149 <=> 1,2-Diacyl-sn-glycerol + G13044 (R08107, EC 2.7.-.-). Catalysed by GPI ethanolamine phosphate transferase 2/3 subunit F: 112223428; GPI ethanolamine phosphate transferase 3 subunit O: pigo (112219382).
9. (GlcN)1 (Ino(acyl)-P)1 (Man)3 (EtN)2 (P)2 => (GlcN)1 (Ino(acyl)-P)1 (Man)3 (EtN)3 (P)3. Phosphatidylethanolamine + G13044 <=> 1,2-Diacyl-sn-glycerol + G13152 (R12702, EC 2.7.-.-). Catalysed by GPI ethanolamine phosphate transferase 2/3 subunit F: 112223428; ethanolamine phosphate transferase 2 subunit G: 112221074.

GPI-anchor remodeling (module M00983, complete in this genome)
1. C22970 => C22971. C22970 + H2O <=> C22971 + Hexadecanoic acid (R13398, EC 3.-.-.-). Catalysed by GPI inositol-deacylase: pgap1 (112234961).
2. C22971 => C22963. C22971 + H2O <=> C22963 + Ethanolamine phosphate (R13399, EC 3.1.-.-). Catalysed by ethanolamine phosphate phosphodiesterase: 112215313, 112236247, 121847639.
3. C22963 => C22964. C22963 + H2O <=> C22964 + Unsaturated fatty acid (R13394, EC 3.1.1.-). Catalysed by post-GPI attachment to proteins factor 3: pgap3 (112223874).
4. C22964 => C22965. C22964 + Stearoyl-CoA <=> C22965 + CoA (R13396, EC 2.3.1.-). Catalysed by post-GPI attachment to proteins factor 2: pgap2 (112216738), 112266173, 112267282.

Further reactions
- (GlcN)1 (Ino(acyl)-P)1 (Man)4 (EtN)1 (P)1 + Phosphatidylethanolamine => (GlcN)1 (Ino(acyl)-P)1 (Man)4 (EtN)2 (P)2. Phosphatidylethanolamine + G00140 <=> 1,2-Diacyl-sn-glycerol + G00141 (R05923, EC 2.7.-.-). Catalysed by GPI ethanolamine phosphate transferase 2/3 subunit F: 112223428; GPI ethanolamine phosphate transferase 3 subunit O: pigo.
- (GlcN)1 (Ino(acyl)-P)1 (Man)4 (EtN)2 (P)2 + Phosphatidylethanolamine => (GlcN)1 (Ino(acyl)-P)1 (Man)4 (EtN)3 (P)3. Phosphatidylethanolamine + G00141 <=> 1,2-Diacyl-sn-glycerol + G00151 (R05924, EC 2.7.-.-). Catalysed by GPI ethanolamine phosphate transferase 2/3 subunit F: 112223428; ethanolamine phosphate transferase 2 subunit G: 112221074.
- C22972 => Hexadecanoic acid + C22966. C22972 + H2O <=> C22966 + Hexadecanoic acid (R12687, EC 3.-.-.-). Catalysed by GPI inositol-deacylase: pgap1.
- C22966 => C22967. C22966 + H2O <=> C22967 + Unsaturated fatty acid (R13395, EC 3.1.1.-). Catalysed by post-GPI attachment to proteins factor 3: pgap3.
- (GlcN)1 (Man)3 (EtN)2 (P)2 (protein)1 (Ino-P)1 => (GalNAc)1 (GlcN)1 (Man)3 (EtN)2 (P)2 (protein)1 (Ino-P)1. UDP-N-acetyl-D-galactosamine + G13046 <=> UDP + G13350 (R13390). Catalysed by post-GPI attachment to proteins factor 4: pgap4 (112265913).
- (GalNAc)1 (GlcN)1 (Man)3 (EtN)2 (P)2 (protein)1 (Ino-P)1 => (Gal)1 (GalNAc)1 (GlcN)1 (Man)3 (EtN)2 (P)2 (protein)1 (Ino-P)1. UDP-D-galactose + G13350 <=> UDP + G13351 (R13391, EC 2.4.1.62). Catalysed by ganglioside galactosyltransferase: 112215736, b3galt4 (112222246).

Other genes on the map
- gpaa1 (112247490): GPI-anchor transamidase subunit GAA1 [K05289]
- pigk (112237759): GPI-anchor transamidase subunit K [K05290]
- pigs (112230731): GPI-anchor transamidase subunit S [K05291]
- pigt (112221612): GPI-anchor transamidase subunit T [K05292]
- 112254116: GPI-anchor transamidase subunit U [K05293]

Modules complete in this genome
- GPI-anchor biosynthesis, core oligosaccharide (M00065)
- GPI-anchor remodeling (M00983)
